Organism: Beta vulgaris
Source: MapMan bin assignment (PLAZA 5.0)

Genes assigned to this bin (1):
- EL10Ac7g15958

MapMan bin: Coenzyme metabolism > FMN/FAD biosynthesis > monofunctional GTP cyclohydrolase II (RibA)
Identifier: 7.10.2
Parent bin: Coenzyme metabolism > FMN/FAD biosynthesis
